One subsystem of EMBL GEMs Sediminispirochaeta smaragdinae DSM 11293, a genome-scale metabolic model of Sediminispirochaeta smaragdinae DSM 11293: 3 reactions and 4 genes.
The model file names no subsystems; reactions are grouped by the subsystem or pathway that their identifiers have in BiGG, VMH, KEGG or MetaCyc, so a group may be only a fragment of its pathway.

reaction | equation | compartment | EC | gene rule | PMID
Glycerate kinase | ATP + (R)-Glycerate => 3-Phospho-D-glycerate + ADP + H+ | cytosol | 2.7.1.31 | WP_013255848.1 or WP_013256029.1 | -
Glycolate dehydrogenase (NAD) | Glyoxylate + H+ + NADH => Glycolate + NAD+ | cytosol | 1.1.1.79 | WP_013252960.1 or WP_013256283.1 | -
Glycolate dehydrogenase (NADP) | Glyoxylate + H+ + NADPH => Glycolate + NADP+ | cytosol | 1.1.1.79 | WP_013252960.1 or WP_013256283.1 | -

Genes: WP_013255848.1, WP_013256029.1, WP_013252960.1, WP_013256283.1

Subsystem: Glyoxylate Metabolism